Organism: Pan troglodytes

Ligands in cell-cell communication lists:
PRRT1: listed by ConnectomeDB2025; inferred from the human pair; PMID 34408636

Receptor: GRIA2